Pentose phosphate pathway in Luteimonas chenhongjianii 100111

Genome GCF_002327105.1 (Gammaproteobacteria); 7 of 8 orthologous groups present.

- Zwf, Glucose-6-phosphate dehydrogenase (COG0364; EC 1.1.1.49): CNR27_RS10070 (WP_096298437.1, 473 aa)
  D-glucose 6-phosphate + NADP(+) = 6-phospho-D-glucono-1,5-lactone + NADPH + H(+)
- Pgl, 6-phosphogluconolactonase (COG0363; EC 3.1.1.31): CNR27_RS10060 (WP_157745403.1, 230 aa)
  6-phospho-D-glucono-1,5-lactone + H2O = 6-phospho-D-gluconate + H(+)
- Rpe, Ribulose-5-phosphate 3-epimerase (COG0036; EC 5.1.3.1): CNR27_RS14985 (WP_096300063.1, 227 aa)
  D-ribulose 5-phosphate = D-xylulose 5-phosphate
- RpiA, Ribose 5-phosphate isomerase A (COG0120; EC 5.3.1.6): CNR27_RS05385 (WP_096297271.1, 215 aa)
  aldehydo-D-ribose 5-phosphate = D-ribulose 5-phosphate
- RpiB, Ribose 5-phosphate isomerase B (COG0698; EC 5.3.1.6): CNR27_RS14485 (WP_096299894.1, 212 aa)
  aldehydo-D-ribose 5-phosphate = D-ribulose 5-phosphate
- TktA, Transketolase (COG0021; EC 2.2.1.1): CNR27_RS14095 (WP_096299757.1, 662 aa)
  D-sedoheptulose 7-phosphate + D-glyceraldehyde 3-phosphate = aldehydo-D-ribose 5-phosphate + D-xylulose 5-phosphate
- TalB, Transaldolase (COG0176; EC 2.2.1.2): CNR27_RS03360 (WP_096296934.1, 324 aa)
  D-sedoheptulose 7-phosphate + D-glyceraldehyde 3-phosphate = D-erythrose 4-phosphate + beta-D-fructose 6-phosphate
Not found in this genome: Gnd (COG0362)
